A KEGG organism pathway
Organism: Talaromyces marneffei (Eukaryotes > Fungi > Ascomycetes > Eurotiomycetes)
The steps and any description are KEGG's general ones. This genome's genes are matched to them by orthology.

Reaction sequence 1 (genes listed for only part of it):
Step 1: 1-Phosphatidyl-D-myo-inositol => 1-Phosphatidyl-1D-myo-inositol 4-phosphate. ATP + 1-Phosphatidyl-D-myo-inositol <=> ADP + 1-Phosphatidyl-1D-myo-inositol 4-phosphate (R03361, EC 2.7.1.67). Catalysed by phosphatidylinositol 4-kinase A: EYB26_005600; phosphatidylinositol 4-kinase type 2: EYB26_002008.
Step 2: 1-Phosphatidyl-1D-myo-inositol 4-phosphate => 1-Phosphatidyl-D-myo-inositol 4,5-bisphosphate. ATP + 1-Phosphatidyl-1D-myo-inositol 4-phosphate <=> ADP + 1-Phosphatidyl-D-myo-inositol 4,5-bisphosphate (R03469, EC 2.7.1.68). Catalysed by 1-phosphatidylinositol-4-phosphate 5-kinase: EYB26_009024.
Step 3: 1-Phosphatidyl-D-myo-inositol 4,5-bisphosphate => D-myo-Inositol 1,4,5-trisphosphate. 1-Phosphatidyl-D-myo-inositol 4,5-bisphosphate + H2O <=> D-myo-Inositol 1,4,5-trisphosphate + 1,2-Diacyl-sn-glycerol (R03435, EC 3.1.4.11). Catalysed by phosphatidylinositol phospholipase C, delta: EYB26_002919.
Step 4: D-myo-Inositol 1,4,5-trisphosphate => 1D-myo-Inositol 1,3,4,5-tetrakisphosphate. Reaction R03433. No gene is listed for this step.

Further reactions:
* 1D-myo-Inositol 3-phosphate => myo-Inositol. 1D-myo-Inositol 3-phosphate + H2O <=> myo-Inositol + Orthophosphate (R01187, EC 3.1.3.25). Catalysed by myo-inositol-1(or 4)-monophosphatase: EYB26_002843, EYB26_009143.
* 1D-myo-Inositol 1,3,4,6-tetrakisphosphate => 1D-myo-Inositol 1,3,4,5,6-pentakisphosphate. ATP + 1D-myo-Inositol 1,3,4,6-tetrakisphosphate <=> ADP + 1D-myo-Inositol 1,3,4,5,6-pentakisphosphate (R03478, EC 2.7.1.140). Catalysed by inositol-polyphosphate multikinase: EYB26_001710.
* 1D-myo-Inositol 1,3,4,5,6-pentakisphosphate => Phytic acid. Phytic acid + ADP <=> 1D-myo-Inositol 1,3,4,5,6-pentakisphosphate + ATP (R05202, EC 2.7.1.158). Catalysed by inositol-pentakisphosphate 2-kinase: EYB26_006840.
* 1-Phosphatidyl-D-myo-inositol => Inositol 1-phosphate. 1-Phosphatidyl-D-myo-inositol + H2O <=> Inositol 1-phosphate + 1,2-Diacyl-sn-glycerol (R03332, EC 3.1.4.11, 3.1.4.3, 4.6.1.13). Catalysed by phospholipase C: EYB26_004599, EYB26_006150, EYB26_006540, EYB26_006662; 1-phosphatidylinositol phosphodiesterase: EYB26_005420, EYB26_005999; phosphatidylinositol phospholipase C, delta: EYB26_002919.
* Inositol 1-phosphate => myo-Inositol. Inositol 1-phosphate + H2O <=> myo-Inositol + Orthophosphate (R01185, EC 3.1.3.25). Catalysed by myo-inositol-1(or 4)-monophosphatase: EYB26_002843, EYB26_009143.
* myo-Inositol <=> 2,4,6/3,5-Pentahydroxycyclohexanone. myo-Inositol + NAD+ <=> 2,4,6/3,5-Pentahydroxycyclohexanone + NADH + H+ (R01183, EC 1.1.1.18). Catalysed by myo-inositol 2-dehydrogenase / D-chiro-inositol 1-dehydrogenase: EYB26_001743.
* 3-Oxopropanoate => Acetyl-CoA. 3-Oxopropanoate + CoA + NAD+ <=> Acetyl-CoA + CO2 + NADH + H+ (R00705, EC 1.2.1.18, 1.2.1.27). Catalysed by malonate-semialdehyde dehydrogenase (acetylating) / methylmalonate-semialdehyde dehydrogenase: EYB26_005196.
* 3-Oxopropanoate => Acetyl-CoA. 3-Oxopropanoate + CoA + NADP+ <=> Acetyl-CoA + CO2 + NADPH + H+ (R00706, EC 1.2.1.18). Catalysed by malonate-semialdehyde dehydrogenase (acetylating) / methylmalonate-semialdehyde dehydrogenase: EYB26_005196.
* Glycerone phosphate => D-Glyceraldehyde 3-phosphate. D-Glyceraldehyde 3-phosphate <=> Glycerone phosphate (R01015, EC 5.3.1.1). Catalysed by triosephosphate isomerase (TIM): EYB26_001873, EYB26_003549.
* myo-Inositol => D-Glucuronate. myo-Inositol + Oxygen <=> D-Glucuronate + H2O (R01184, EC 1.13.99.1). Catalysed by inositol oxygenase: EYB26_003472.
* myo-Inositol => 1-Phosphatidyl-D-myo-inositol. CDP-diacylglycerol + myo-Inositol <=> CMP + 1-Phosphatidyl-D-myo-inositol (R01802, EC 2.7.8.11). Catalysed by CDP-diacylglycerol--inositol 3-phosphatidyltransferase: EYB26_002760.
* 1-Phosphatidyl-D-myo-inositol => 1-Phosphatidyl-1D-myo-inositol 3-phosphate. ATP + 1-Phosphatidyl-D-myo-inositol <=> ADP + 1-Phosphatidyl-1D-myo-inositol 3-phosphate (R03362, EC 2.7.1.137). Catalysed by phosphatidylinositol 3-kinase: EYB26_004035.
* 1-Phosphatidyl-D-myo-inositol 4,5-bisphosphate => 1-Phosphatidyl-1D-myo-inositol 4-phosphate. 1-Phosphatidyl-D-myo-inositol 4,5-bisphosphate + H2O <=> 1-Phosphatidyl-1D-myo-inositol 4-phosphate + Orthophosphate (R04404, EC 3.1.3.36). Catalysed by inositol polyphosphate 5-phosphatase INPP5B/F: EYB26_002259; synaptojanin: EYB26_005609.
* 1-Phosphatidyl-1D-myo-inositol 3-phosphate => 1-Phosphatidyl-1D-myo-inositol 3,5-bisphosphate. ATP + 1-Phosphatidyl-1D-myo-inositol 3-phosphate <=> ADP + 1-Phosphatidyl-1D-myo-inositol 3,5-bisphosphate (R05802, EC 2.7.1.150). Catalysed by 1-phosphatidylinositol-3-phosphate 5-kinase: EYB26_007921.
* 1-Phosphatidyl-1D-myo-inositol 3,5-bisphosphate => 1-Phosphatidyl-1D-myo-inositol 5-phosphate. 1-Phosphatidyl-1D-myo-inositol 3,5-bisphosphate + H2O <=> 1-Phosphatidyl-1D-myo-inositol 5-phosphate + Orthophosphate (R10928, EC 3.1.3.95). Catalysed by myotubularin-related protein 6/7/8: EYB26_000942.
* Phosphatidylinositol-3,4,5-trisphosphate => 1-Phosphatidyl-1D-myo-inositol 3,4-bisphosphate. Phosphatidylinositol-3,4,5-trisphosphate + H2O <=> 1-Phosphatidyl-1D-myo-inositol 3,4-bisphosphate + Orthophosphate (R09827, EC 3.1.3.36). Catalysed by inositol polyphosphate 5-phosphatase INPP5B/F: EYB26_002259; synaptojanin: EYB26_005609.
* 1-Phosphatidyl-1D-myo-inositol 3,5-bisphosphate => 1-Phosphatidyl-1D-myo-inositol 3-phosphate. 1-Phosphatidyl-1D-myo-inositol 3,5-bisphosphate + H2O <=> 1-Phosphatidyl-1D-myo-inositol 3-phosphate + Orthophosphate (R12124, EC 3.1.3.-). Catalysed by phosphatidylinositol 3,5-bisphosphate 5-phosphatase: EYB26_002314.
* 1-Phosphatidyl-1D-myo-inositol 4-phosphate => 1-Phosphatidyl-D-myo-inositol. 1-Phosphatidyl-1D-myo-inositol 4-phosphate + H2O <=> 1-Phosphatidyl-D-myo-inositol + Orthophosphate (R11680, EC 3.1.3.-). Catalysed by phosphatidylinositol 4-phosphatase: EYB26_007087.
* myo-Inositol 4-phosphate => myo-Inositol. myo-Inositol 4-phosphate + H2O <=> myo-Inositol + Orthophosphate (R01186, EC 3.1.3.25). Catalysed by myo-inositol-1(or 4)-monophosphatase: EYB26_002843, EYB26_009143.
* D-myo-Inositol 1,4,5-trisphosphate => 1D-myo-Inositol 1,4,5,6-tetrakisphosphate. ATP + D-myo-Inositol 1,4,5-trisphosphate <=> ADP + 1D-myo-Inositol 1,4,5,6-tetrakisphosphate (R05800, EC 2.7.1.151). Catalysed by inositol-polyphosphate multikinase: EYB26_001710.
* 1D-myo-Inositol 1,4,5,6-tetrakisphosphate => 1D-myo-Inositol 1,3,4,5,6-pentakisphosphate. ATP + 1D-myo-Inositol 1,4,5,6-tetrakisphosphate <=> ADP + 1D-myo-Inositol 1,3,4,5,6-pentakisphosphate (R05801, EC 2.7.1.151). Catalysed by inositol-polyphosphate multikinase: EYB26_001710.
* D-Glucose 6-phosphate <=> 1D-myo-Inositol 3-phosphate (R07324, EC 5.5.1.4). Catalysed by myo-inositol-1-phosphate synthase: EYB26_001753, EYB26_000657.
* 1D-chiro-Inositol <=> 1-Keto-D-chiro-inositol. 1D-chiro-Inositol + NAD+ <=> 1-Keto-D-chiro-inositol + NADH + H+ (R09951, EC 1.1.1.369). Catalysed by myo-inositol 2-dehydrogenase / D-chiro-inositol 1-dehydrogenase: EYB26_001743.

Name of this pathway: Inositol phosphate metabolism - Talaromyces marneffei
KEGG pathway tmf00562
Class: Metabolism > Carbohydrate metabolism
